L-ascorbate biosynthesis I (L-galactose pathway)

Organism: Miscanthus sinensis
Source: MsinensisCyc enzyme list, placed on PMN pathways by enzyme name (computationally predicted pathway/genome database)

Identifier: PWY-882
Synonyms: vitamin C biosynthesis; ascorbic acid biosynthesis; L-ascorbic acid biosynthesis I; Smirnoff-Wheeler pathway
Pathway class: Ascorbate Biosynthesis
Evidence in the reference record: computational

Summary (from the reference record of this pathway):
Ascorbate (vitamin C) is an important antioxidant and an enzyme cofactor. Higher plants and higher animals (but not humans) can synthesize ascorbate. Plants provide the major dietary vitamin C source for humans. The plant ascorbate biosynthesis pathways have only been recently proposed. They differ from what was found in mammals. About the different routes of ascorbate biosynthesis in plants: The existence of alternative routes in plants and the contribution of each route to ascorbate biosynthesis in vivo have been under debate. Wheeler et al originally proposed a so called linear L-galactose pathway (depicted here) that will require PMI (phosphomannose isomerase), PMM (phosphomannomutase) and VTC1 (GDP-D-mannose pyrophosphorylase) among the others [PMID 9620799]. The failure of detecting PMI activity in many plants in the past has prompted the search for alternative routes and the subsequent proposal of the L-gulose pathway (see L-ascorbate biosynthesis II (plants, L-gulose pathway)) [PMID 12954627], VTC2 cycle (see VTC2 cycle) [PMID 17485667], and extended VTC2 cycle (see extended VTC2 cycle) [PMID 17950389]. However, the recent detection of PMI activity in Arabidopsis, the lower ascorbate contents observed in a PMI silencing line of tobacco, and conversely the higher ascorbate contents obtained in a PMI over-expressing line, and the lower ascorbate levels in the Arabidopsis VTC1 mutants all argue in favor of the linear L-galactose pathway (reviewed in [PMID 18824398]). Another controversial is on VTC2/VTC5. Two activities of VTC2 have been reported, GDP-L-galactose phosphorylase and GDP-L-galactose: hexose-1-P guanylyltransferase. One study suggested the major activity of VTC2 being the guanylyltransferase activity [PMID 17485667], whereas another study suggested phosphorylase being the major activity of VTC2 [PMID 17462988]. The guanylyltransferase activity is critical for the VTC2 cycle and the extended VTC2 cycle. Nonetheless, both activities lead to the formation of L-galactose-1-P, an intermediate in the L-galactose pathway. Arabidopsis double mutants of VTC2/VTC5 are seedling lethal, which can be rescued by supplementation with L-galactose [PMID 17877701]. It demonstrates that the L-galactose pathway is a critical source of ascorbate, at least in Arabidopsis. The extended VTC2 cycle, includes an extra yet unidentified enzyme in comparison with the VTC2 cycle. The putative GDP-D-mannose 2"-epimerase catalyzes the reversible conversion of GDP-D-glucose to GDP-D-mannose. GDP-D-glucose, that can be formed by VTC2, strongly inhibits the GDP-D-mannose 3",5"-epimerase, another enzyme in the VTC2 cycle. Thus, the conversion of the "toxic" GDP-D-glucose by the extended VTC2 cycle puts the pathway in favor over the original VTC2 cycle (reviewed in [PMID 17950389]). In addition, the extended VTC2 cycle can make direct use of D-glucose-1-P which is derived from photosynthesis. The intermediate GDP-sugars in ascorbate biosynthesis are also substrates for cell wall polysaccharides and protein glycosylation. Regulation of ascorbate biosynthesis: Ascorabte biosynthesis is regulated at multiple levels (reviewed in [PMID 18824398]). Jasmonates, which have been shown to increase ascorbate levels in Arabidopsis, were found to induce expression of several genes in the ascorbate biosynthesis pathway, including VTC1, GME (GDP-D-mannose 3",5"-epimerase), and VTC2/VTC5. In addition, VTC2/VTC5, VTC4 (L-galactose-1-P phosphatase), and L-galactono-1,4-lactone dehydrogenase which catalyzes the last step of the L-galactose pathway, were shown regulated by light. The enzyme activity of GME was found under feedback inhibition. Feedback inhibition of VTC2, not at the enzyme activity level, were indicated at the transcriptional level. Experiments with Arabidopsis cell suspension culture indicate that the rate limiting step in ascorbate biosynthesis occurs between D-mannose and L-galactose [PMID 10517845, 16413588]. GME possibly catalyzes the rate limiting step in this pathway [PMID 16413588].

Reaction steps:
1. β-D-fructofuranose 6-phosphate <=> D-mannopyranose 6-phosphate (EC 5.3.1.8; MANNPISOM-RXN)
   enzyme: mannose-6-phosphate isomerase, encoded by Misin05G110700, Misin10G152000, Misin06G068300, Misin09G166700, Misin09G166800
2. D-mannopyranose 6-phosphate => α-D-mannose 1-phosphate (EC 5.4.2.8; PHOSMANMUT-RXN)
   enzyme: phosphomannomutase, encoded by Misin11G009600, Misin12G020200, Misin15G068900, Misin04G145200, Misin04G119800, Misin03G107700, Misin03G131100, MisinT021000, Misin11G266400
3. H+ + α-D-mannose 1-phosphate + GTP => GDP-α-D-mannose + diphosphate (EC 2.7.7.13; 2.7.7.13-RXN)
   enzyme: mannose-1-phosphate guanylyltransferase, encoded by Misin06G322600, Misin05G339400, Misin02G413700, Misin01G442400, Misin02G425700, MisinT379400
4. GDP-α-D-mannose <=> GDP-β-L-galactose (EC 5.1.3.18; RXN-1882)
   enzyme: GDP-D-mannose:GDP-L-gulose epimerase, encoded by Misin01G225400, Misin02G215900, Misin10G144800, Misin10G147300
5. GDP-β-L-galactose + phosphate => H+ + GDP + β-L-galactose 1-phosphate (EC 2.7.7.69; RXNQT-4141)
   enzyme: GDP-L-galactose phosphorylase, encoded by Misin15G081100, Misin05G355000, Misin15G172100, Misin14G062900, Misin14G162900
6. β-L-galactose 1-phosphate + H2O => L-galactopyranose + phosphate (EC 3.1.3.93; RXNQT-4142)
   enzyme: L-galactose 1-phosphate phosphatase, encoded by Misin06G092300, Misin06G100600, Misin06G100400, Misin05G118700
7. L-galactopyranose + NAD+ => H+ + L-galactono-1,4-lactone + NADH (EC 1.1.1.316; RXN-1884)
   enzyme: L-galactose dehydrogenase, encoded by Misin15G109300, Misin14G088800
8. 2 oxidized c-type cytochrome + L-galactono-1,4-lactone => L-ascorbate + 2 reduced c-type cytochrome + 3 H+ (EC 1.3.2.3; GALACTONOLACTONE-DEHYDROGENASE-RXN)
   enzyme: L-galactono-1,4-lactone dehydrogenase, encoded by Misin12G017300, MisinT098400, Misin15G055400, Misin19G186700, Misin09G019700, Misin09G020100, Misin11G012000

Genes (42): Misin05G110700, Misin10G152000, Misin06G068300, Misin09G166700, Misin09G166800, Misin11G009600, Misin12G020200, Misin15G068900, Misin04G145200, Misin04G119800, Misin03G107700, Misin03G131100, MisinT021000, Misin11G266400, Misin06G322600, Misin05G339400, Misin02G413700, Misin01G442400, Misin02G425700, MisinT379400, Misin01G225400, Misin02G215900, Misin10G144800, Misin10G147300, Misin15G081100, Misin05G355000, Misin15G172100, Misin14G062900, Misin14G162900, Misin06G092300, Misin06G100600, Misin06G100400, Misin05G118700, Misin15G109300, Misin14G088800, Misin12G017300, MisinT098400, Misin15G055400, Misin19G186700, Misin09G019700, Misin09G020100, Misin11G012000
